Polycyclic aromatic hydrocarbon degradation - Empedobacter haloabium
KEGG pathway ehb00624
Organism: Empedobacter haloabium (Prokaryotes > Bacteria > Betaproteobacteria > unclassified Telluria group)
The steps and any description are KEGG's general ones. This genome's genes are matched to them by orthology.
Class: Metabolism > Xenobiotics biodegradation and metabolism

## Reactions
  Fluorene => Fluoren-9-ol. Fluorene + Oxygen + NADH + H+ <=> Fluoren-9-ol + NAD+ + H2O (R05422, EC 1.14.12.12, 1.14.12.-). Catalysed by naphthalene 1,2-dioxygenase ferredoxin reductase component: E7V67_009695.
  Fluorene => (+)-(3S,4R)-cis-3,4-Dihydroxy-3,4-dihydrofluorene. Fluorene + Oxygen + NADH + H+ <=> (+)-(3S,4R)-cis-3,4-Dihydroxy-3,4-dihydrofluorene + NAD+ (R05423, EC 1.14.12.12). Catalysed by naphthalene 1,2-dioxygenase ferredoxin reductase component: E7V67_009695.
  Anthracene => Anthracene-cis-1,2-dihydrodiol. Anthracene + Oxygen + NADH + H+ <=> Anthracene-cis-1,2-dihydrodiol + NAD+ (R07704, EC 1.14.12.12). Catalysed by naphthalene 1,2-dioxygenase ferredoxin reductase component: E7V67_009695.
  Benzo[a]pyrene => Benzo[a]pyrene-cis-9,10-dihydrodiol. Benzo[a]pyrene + Oxygen + NADH + H+ <=> Benzo[a]pyrene-cis-9,10-dihydrodiol + NAD+ (R09159, EC 1.14.12.12). Catalysed by naphthalene 1,2-dioxygenase ferredoxin reductase component: E7V67_009695.
